Organism: Cucumis sativus L.
Source: MapMan bin assignment (PLAZA 5.0)

Genes assigned to this bin (1):
- CsaV3_2G029680

MapMan bin: RNA processing > RNA modification > tRNA methylation > TRM11-TRM112 tRNA guanosine-methyltransferase complex > component TRM112
Identifier: 16.5.7.5.2
Parent bin: RNA processing > RNA modification > tRNA methylation > TRM11-TRM112 tRNA guanosine-methyltransferase complex
